Organism: Salpingoeca rosetta. Proteins placed by automatic annotation (unreviewed entries).

Other members. Genes: PTSG_00428 (F2TWG2), PTSG_00451 (F2TWI6), PTSG_01264 (F2TZU6), PTSG_02292 (F2U1S5), PTSG_02642 (F2U2W3), PTSG_05711 (F2UB01), PTSG_08311 (F2UJC0), PTSG_10180 (F2UQJ1)

Pathway: 5-methoxycarbonylmethyl-2-thiouridine-tRNA biosynthesis (trna modification) in Salpingoeca rosetta.
